A KEGG organism pathway
Organism: Chionomys nivalis (European snow vole) (Eukaryotes > Animals > Mammals > Rodents)
Projected from a reference pathway through KEGG orthologs, so not all of it need apply to this organism.
Only part of this genome's gene assignments is listed here.

Interactions and regulation (reference wiring, genes placed by orthology):
  Key: -> activation, -| inhibition, => induced expression, =| repressed expression, --- binding, -+- dissociation, ..> indirect effect, -/- lost interaction, ... state change.
  Rspo1 group (Rspo1, Rspo2, Rspo3, Rspo4) is linked to Lgr4/Lgr5/Lgr6 (relation type not given)
  Rspo1 group -| Rnf43
  Rnf43 -| Fzd2 group (Fzd2, Fzd3, Fzd4, Fzd8, Fzd5, Fzd6, Fzd1, Fzd7, Fzd9, Fzd10)
  Fzd2 group ..> Dvl3/Dvl2/Dvl1
  Dvl3/Dvl2/Dvl1 -| Gsk3b
  Dvl3/Dvl2/Dvl1 --- Csnk2b
  Gsk3b --- Frat2
  Gsk3b -| Ctnnb1 (phosphorylation)
  Frat2 --- Dvl3/Dvl2/Dvl1
  Ctnnb1 -> Tcf7/Tcf7l2/Lef1
  Tcf7/Tcf7l2/Lef1 => Myc; Jun; Fosl1; Ccnd1/Ccnd2/Ccnd3; Ppard
  Porcn -> Wnt2 group (Wnt2, Wnt2b, Wnt4, Wnt5a, Wnt5b, Wnt6, Wnt7b, Wnt7a, Wnt10a, Wnt10b, Wnt11, Wnt16, Wnt1)
  Wnt2 group -> Fzd2 group; Lrp6/Lrp5
  Lrp6/Lrp5 --- Fzd2 group
  Notum -| Wnt2 group
  Sfrp1 group (Sfrp1, Sfrp2, Frzb, Sfrp4) -| Wnt2 group; Fzd2 group
  Prkaca/Prkacb --- Psen1
  Prkaca/Prkacb -| Gsk3b
  Prkaca/Prkacb phosphorylates Ctnnb1
  Psen1 -> Ctnnb1
  Csnk1a1 --- Axin1/Axin2; Ctnnb1
  Axin1/Axin2 --- Dvl3/Dvl2/Dvl1; Gsk3b; Apc2/Apc; Ctnnb1
  Apc2/Apc --- Ctnnb1; Dvl3/Dvl2/Dvl1
  Lzts2 -| Ctnnb1
  Map3k7 phosphorylates Nlk
  Nlk -| Tcf7/Tcf7l2/Lef1 (phosphorylation)
  Chd8 -| Ctnnb1
  Ruvbl1 --- Tcf7/Tcf7l2/Lef1; Ctnnb1
  Smad4 -> Tcf7/Tcf7l2/Lef1
  Crebbp/130888524 [EP300] --- Tcf7/Tcf7l2/Lef1
  Wif1 -| Wnt2 group
  Dkk4/Dkk1/Dkk2 -| Lrp6/Lrp5
  Sost -| Lrp6/Lrp5
  Bambi -> Lrp6/Lrp5; Fzd2 group (binding/association)
  Bambi -> Dvl3/Dvl2/Dvl1
  Apcdd1l/Apcdd1 -| Wnt2 group; Lrp6/Lrp5
  Nkd1/Nkd2 -> Dvl3/Dvl2/Dvl1
  Nkd1/Nkd2 -| Dvl3/Dvl2/Dvl1
  Dvl3/Dvl2/Dvl1 ..> Rac1/Rac2
  Dvl3/Dvl2/Dvl1 --- Vangl2/Vangl1; Prickle3/Prickle2/Prickle1
  Prickle3/Prickle2/Prickle1 --- Vangl2/Vangl1
  Rac1/Rac2 -> Mapk8/Mapk10/Mapk9
  Senp2 -| Dvl3/Dvl2/Dvl1
  Tp53 ..> Siah1
  Siah1 --- Cacybp/130871697 [CACYBP]; Ctnnb1
  Cacybp/130871697 [CACYBP] --- Skp1/130871759 [SKP1]
  Skp1/130871759 [SKP1] --- Tbl1xr1/130867386 [TBL1]
  Tbl1xr1/130867386 [TBL1] --- Apc2/Apc
  Tbl1xr1/130867386 [TBL1] ubiquitinates Ctnnb1
  Apc2/Apc --- Skp1/130871759 [SKP1]
  Fbxw11/Btrc/130870293 [FBXW1_11] ubiquitinates Ctnnb1
  Fbxw11/Btrc/130870293 [FBXW1_11] --- Skp1/130871759 [SKP1]
  Skp1/130871759 [SKP1] --- Cul1
  Ctnnbip1 -| Ctnnb1
  Sox17 -| Tcf7/Tcf7l2/Lef1
  Ctbp1/Ctbp2 -| Tcf7/Tcf7l2/Lef1
  Ctnnd2 -| Tcf7/Tcf7l2/Lef1
  Daam2/Daam1 --- Dvl3/Dvl2/Dvl1
  Wnt11 -> Fzd2 group
  Fzd2 group --- Ror1/Ror2; Ryk
  Invs --- Dvl3/Dvl2/Dvl1
  Wnt5a/Wnt5b -> Fzd2 group
  Fzd2 group ..> Plcb3 group (Plcb3, Plcb4, Plcb1, Plcb2)
  Plcb3 group is linked to Camk2b group (Camk2b, Camk2g, Camk2a, Camk2d), Ppp3cb group (Ppp3cb, Ppp3cc, Ppp3ca, Ppp3r1, Ppp3r2) and Prkca/Prkcb/Prkcg via Calcium cation
  Ppp3cb group dephosphorylates Nfatc1 group (Nfatc1, Nfatc2, Nfatc3, Nfatc4)

Genes:
  Porcn (130868035): O-palmitoleoyl transferase [K00181; EC 2.3.1.250]
  Wnt2 (130877560): wingless-type MMTV integration site family, member 2 [K00182]
  Wnt2b (130889419): wingless-type MMTV integration site family, member 2 [K00182]
  Wnt4 (130884444): wingless-type MMTV integration site family, member 4 [K00408]
  Wnt5a (130874800): wingless-type MMTV integration site family, member 5 [K00444]
  Wnt5b (130881966): wingless-type MMTV integration site family, member 5 [K00444]
  Wnt6 (130865020): wingless-type MMTV integration site family, member 6 [K00445]
  Wnt7b (130888678): wingless-type MMTV integration site family, member 7 [K00572]
  Wnt7a (130889282): wingless-type MMTV integration site family, member 7 [K00572]
  Wnt10a (130870135): wingless-type MMTV integration site family, member 10 [K01357]
  Wnt10b (130888752): wingless-type MMTV integration site family, member 10 [K01357]
  Wnt11 (130865277): wingless-type MMTV integration site family, member 11 [K01384]
  Wnt16 (130886259): wingless-type MMTV integration site family, member 16 [K01558]
  Wif1 (130866431): WNT inhibitory factor 1 [K01691]
  Apc2 (130875662): adenomatosis polyposis coli protein [K02085]
  Apc (130886816): adenomatosis polyposis coli protein [K02085]
  Ctnnb1 (130873966): catenin beta 1 [K02105]
  Axin1 (130878159): axin 1 [K02157]
  Dkk4 (130863258): dickkopf 1/2/4 [K02165]
  Dkk1 (130880689): dickkopf 1/2/4 [K02165]
  Dkk2 (130889680): dickkopf 1/2/4 [K02165]
  Sfrp1 (130862862): secreted frizzled-related protein 1 [K02166]
  Sfrp2 (130865920): secreted frizzled-related protein 2 [K02176]
  Sfrp4 (130885825): secreted frizzled-related protein 4 [K02185]
  Fzd2 (130878725): frizzled 2 [K02235]
  Fzd3 (130884651): frizzled 3 [K02329]
  Dvl3 (130871484): segment polarity protein dishevelled [K02353]
  Dvl2 (130876988): segment polarity protein dishevelled [K02353]
  Dvl1 (130883348): segment polarity protein dishevelled [K02353]
  Fzd4 (130865300): frizzled 4 [K02354]
  Fzd8 (130863771): frizzled 5/8 [K02375]
  Fzd5 (130870092): frizzled 5/8 [K02375]
  Fzd6 (130889110): frizzled 6 [K02376]
  Fzd1 (130867061): frizzled 1/7 [K02432]
  Fzd7 (130867076): frizzled 1/7 [K02432]
  Tcf7 (130877513): transcription factor 7 [K02620]
  Prkca (130876971): classical protein kinase C alpha type [K02677; EC 2.7.11.13]
  Fzd9 (130871554): frizzled 9/10 [K02842]
  Fzd10 (130871682): frizzled 9/10 [K02842]
  Lrp6 (130870161): low density lipoprotein receptor-related protein 5/6 [K03068]
  Lrp5 (130879779): low density lipoprotein receptor-related protein 5/6 [K03068]
  Gsk3b (130871057): glycogen synthase kinase 3 beta [K03083; EC 2.7.11.26]
  130871759: S-phase kinase-associated protein 1 [K03094]
  Skp1 (130878628): S-phase kinase-associated protein 1 [K03094]
  Frat2 (130879625): frequently rearranged in advanced T-cell lymphomas 2 [K03096]
  Csnk2b (130862174): casein kinase II subunit beta [K03115]
  Wnt1 (130889117): wingless-type MMTV integration site family, member 1 [K03209]
  Nkd1 (130863711): naked cuticle [K03213]
  Nkd2 (130887334): naked cuticle [K03213]
  Senp2 (130871667): sentrin-specific protease 2 (axin associating molecule) [K03345; EC 3.4.22.68]
  Cul1 (130871768): cullin 1 [K03347]
  130870293: F-box and WD-40 domain protein 1/11 [K03362]
  Fbxw11 (130877277): F-box and WD-40 domain protein 1/11 [K03362]
  Btrc (130879183): F-box and WD-40 domain protein 1/11 [K03362]
  Lgr5 (130866421): leucine-rich repeat-containing G protein-coupled receptor 5 [K04308]
  Lgr4 (130881236): leucine-rich repeat-containing G protein-coupled receptor 4 [K04309]
  Prkaca (130863702): protein kinase A [K04345; EC 2.7.11.11]
  Prkacb (130889394): protein kinase A [K04345; EC 2.7.11.11]
  Ppp3cb (130884637): serine/threonine-protein phosphatase 2B catalytic subunit [K04348; EC 3.1.3.16]
  Ppp3cc (130884848): serine/threonine-protein phosphatase 2B catalytic subunit [K04348; EC 3.1.3.16]
  Ppp3ca (130889384): serine/threonine-protein phosphatase 2B catalytic subunit [K04348; EC 3.1.3.16]
  Myc (130888735): Myc proto-oncogene protein [K04377]
  Axin2 (130877142): axin 2 [K04385]
  Rac1 (130871553): Ras-related C3 botulinum toxin substrate 1 [K04392]
  Map3k7 (130888034): mitogen-activated protein kinase kinase kinase 7 [K04427; EC 2.7.11.25]
  Mapk8 (130874297): mitogen-activated protein kinase 8/9/10 (c-Jun N-terminal kinase) [K04440; EC 2.7.11.24]
  Mapk10 (130875479): mitogen-activated protein kinase 8/9/10 (c-Jun N-terminal kinase) [K04440; EC 2.7.11.24]
  Mapk9 (130876768): mitogen-activated protein kinase 8/9/10 (c-Jun N-terminal kinase) [K04440; EC 2.7.11.24]
  Nfatc1 (130886686): nuclear factor of activated T-cells, cytoplasmic 1 [K04446]
  Jun (130884233): transcription factor AP-1 [K04448]
  Tp53 (130878343): tumor protein p53 [K04451]
  Nlk (130878318): nemo like kinase [K04468; EC 2.7.11.24]
  Tcf7l2 (130879157): transcription factor 7-like 2 [K04491]
  Lef1 (130889496): lymphoid enhancer-binding factor 1 [K04492]
  Ctnnbip1 (130883298): beta-catenin-interacting protein 1 (inhibitor of beta-catenin and Tcf-4) [K04493]
  Chd8 (130884645): chromodomain helicase DNA binding protein 8 [K04494; EC 5.6.2.-]
  Sox17 (130887981): transcription factor SOX17 (SOX group F) [K04495]
  Ctbp1 (130876047): C-terminal binding protein [K04496; EC 1.1.1.428]
  Ctbp2 (130879059): C-terminal binding protein [K04496; EC 1.1.1.428]
  Crebbp (130876871): E1A/CREB-binding protein [K04498; EC 2.3.1.48]
  130888524: E1A/CREB-binding protein [K04498; EC 2.3.1.48]
  Ruvbl1 (130877632): RuvB-like protein 1 [K04499; EC 5.6.2.4]
  Smad4 (130886557): mothers against decapentaplegic homolog 4 [K04501]
  Fosl1 (130879517): fos-like antigen 1 [K04502]
  Ccnd1 (130880652): G1/S-specific cyclin-D1 [K04503]
  Ppard (130862096): peroxisome proliferator-activated receptor delta [K04504]
  Psen1 (130882420): presenilin 1 [K04505; EC 3.4.23.-]
  Siah1 (130863309): E3 ubiquitin-protein ligase SIAH1 [K04506; EC 2.3.2.27]
  130871697: calcyclin binding protein [K04507]
  Cacybp (130874646): calcyclin binding protein [K04507]
  Tbl1xr1 (130865847): transducin (beta)-like 1 [K04508]
  130867386: transducin (beta)-like 1 [K04508]
  Vangl2 (130875142): vang-like [K04510]
  Vangl1 (130889840): vang-like [K04510]
  Prickle3 (130867468): prickle [K04511]
  Prickle2 (130873180): prickle [K04511]
  Prickle1 (130889000): prickle [K04511]
  Daam2 (130861954): dishevelled associated activator of morphogenesis [K04512]
  Daam1 (130882341): dishevelled associated activator of morphogenesis [K04512]
  Camk2b (130875433): calcium/calmodulin-dependent protein kinase (CaM kinase) II [K04515; EC 2.7.11.17]
  Camk2g (130884638): calcium/calmodulin-dependent protein kinase (CaM kinase) II [K04515; EC 2.7.11.17]
  Camk2a (130886462): calcium/calmodulin-dependent protein kinase (CaM kinase) II [K04515; EC 2.7.11.17]
  Camk2d (130889692): calcium/calmodulin-dependent protein kinase (CaM kinase) II [K04515; EC 2.7.11.17]
  Celsr1 (130888486): cadherin EGF LAG seven-pass G-type receptor 1 [K04600]
  Celsr2 (130889402): cadherin EGF LAG seven-pass G-type receptor 2 [K04601]
  Celsr3 (130873783): cadherin EGF LAG seven-pass G-type receptor 3 [K04602]
  Ror1 (130884188): receptor tyrosine kinase-like orphan receptor 1 [K05122; EC 2.7.10.1]
  Ror2 (130885749): receptor tyrosine kinase-like orphan receptor 2 [K05123; EC 2.7.10.1]
  Ryk (130872855): RYK receptor-like tyrosine kinase [K05128; EC 2.7.10.1]
  Plcb3 (130879697): phosphatidylinositol phospholipase C, beta [K05858; EC 3.1.4.11]
  Plcb4 (130881153): phosphatidylinositol phospholipase C, beta [K05858; EC 3.1.4.11]
  Plcb1 (130881178): phosphatidylinositol phospholipase C, beta [K05858; EC 3.1.4.11]
  Plcb2 (130881701): phosphatidylinositol phospholipase C, beta [K05858; EC 3.1.4.11]
  Ppp3r1 (130875918): serine/threonine-protein phosphatase 2B regulatory subunit [K06268]
  Ppp3r2 (130888193): serine/threonine-protein phosphatase 2B regulatory subunit [K06268]
  Rac2 (130888627): Ras-related C3 botulinum toxin substrate 2 [K07860]
  Lgr6 (130875008): leucine-rich repeat-containing G protein-coupled receptor 6 [K08399]
  Csnk1a1 (130886454): casein kinase 1, alpha [K08957; EC 2.7.11.1]
  Ccnd2 (130876372): G1/S-specific cyclin-D2 [K10151]
  Ccnd3 (130890551): G1/S-specific cyclin-D3 [K10152]
  Bambi (130885966): BMP and activin membrane-bound inhibitor [K10162]
  Rnf43 (130877769): E3 ubiquitin-protein ligase RNF43 [K15694; EC 2.3.2.27]
  Sost (130878576): sclerostin [K16834]
  Nfatc2 (130881714): nuclear factor of activated T-cells, cytoplasmic 2 [K17332]
  Nfatc3 (130863428): nuclear factor of activated T-cells, cytoplasmic 3 [K17333]
  Nfatc4 (130885326): nuclear factor of activated T-cells, cytoplasmic 4 [K17334]
  Rock2 (130887689): Rho-associated protein kinase 2 [K17388; EC 2.7.11.39]
  Rspo1 (130883821): R-spondin 1 [K19471]
  Invs (130888147): inversin [K19626]
  Prkcb (130879156): classical protein kinase C beta type [K19662; EC 2.7.11.13]
  Prkcg (130869888): classical protein kinase C gamma type [K19663; EC 2.7.11.13]
  Notum (130878249): O-palmitoleoyl-L-serine hydrolase [K19882; EC 3.1.1.98]
  Ankrd6 (130888067): ankyrin repeat domain-containing protein 6 [K21435]
  Ccn4 (130889101): CCN family member 4 [K22471]
  Rspo2 (130889217): R-spondin 2 [K23097]
  Rspo3 (130869673): R-spondin 3 [K23098]
  Rspo4 (130882098): R-spondin 4 [K23099]
  Cby1 (130888830): protein chibby 1 [K23402]
  Ctnnd2 (130887299): catenin delta-2 [K23491]
  Smad3 (130872473): mothers against decapentaplegic homolog 3 [K23605]
  Frzb (130864647): secreted frizzled-related protein 3 [K25481]
  Ccdc88c (130882490): protein Daple [K25811]
  Apcdd1l (130881456): protein APCDD1 [K25812]
  Apcdd1 (130887082): protein APCDD1 [K25812]
  Lzts2 (130879093): leucine zipper putative tumor suppressor 2 [K26471]
  Mcc (130886612): colorectal mutant cancer protein [K26734]

This pathway is Wnt signaling pathway - Chionomys nivalis (European snow vole).
KEGG pathway cnl04310
Class: Environmental Information Processing > Signal transduction

Wnt proteins are secreted morphogens that are required for basic developmental processes, such as cell-fate specification, progenitor-cell proliferation and the control of asymmetric cell division, in many different species and organs. There are at least three different Wnt pathways: the canonical pathway, the planar cell polarity (PCP) pathway and the Wnt/Ca2+ pathway. In the canonical Wnt pathway, the major effect of Wnt ligand binding to its receptor is the stabilization of cytoplasmic beta-catenin through inhibition of the bea-catenin degradation complex. Beta-catenin is then free to enter the nucleus and activate Wnt-regulated genes through its interaction with TCF (T-cell factor) family transcription factors and concomitant recruitment of coactivators. Planar cell polarity (PCP) signaling leads to the activation of the small GTPases RHOA (RAS homologue gene-family member A) and RAC1, which activate the stress kinase JNK (Jun N-terminal kinase) and ROCK (RHO-associated coiled-coil-containing protein kinase 1) and leads to remodelling of the cytoskeleton and changes in cell adhesion and motility. WNT-Ca2+ signalling is mediated through G proteins and phospholipases and leads to transient increases in cytoplasmic free calcium that subsequently activate the kinase PKC (protein kinase C) and CAMKII (calcium calmodulin mediated kinase II) and the phosphatase calcineurin.
